A KEGG organism pathway
Organism: Sulfuricaulis limicola (Prokaryotes > Bacteria > other Gammaproteobacteria > Sulfuricaulis)
Derived from the reference map by orthology, which does not show that the pathway is active here.

[Reactions]
* 3-Cyano-L-alanine => gamma-Glutamyl-beta-cyanoalanine. 3-Cyano-L-alanine + L-Glutamate <=> gamma-Glutamyl-beta-cyanoalanine + H2O (R03970, EC 2.3.2.2). Catalysed by gamma-glutamyltranspeptidase / glutathione hydrolase: SCL_0627, SCL_0833.
* 3-Aminopropiononitrile => gamma-Glutamyl-beta-aminopropiononitrile. 3-Aminopropiononitrile + L-Glutamate <=> gamma-Glutamyl-beta-aminopropiononitrile + H2O (R03971, EC 2.3.2.2). Catalysed by gamma-glutamyltranspeptidase / glutathione hydrolase: SCL_0627, SCL_0833.
* Glycine <=> L-Serine. 5,10-Methylenetetrahydrofolate + Glycine + H2O <=> Tetrahydrofolate + L-Serine (R00945, EC 2.1.2.1). Catalysed by glycine hydroxymethyltransferase: SCL_1133.

Name of this pathway: Cyanoamino acid metabolism - Sulfuricaulis limicola
KEGG pathway slim00460
Class: Metabolism > Metabolism of other amino acids
